1-deoxy-D-xylulose 5-phosphate biosynthesis in Pandoraea faecigallinarum

Class: Metabolic intermediate biosynthesis. Proteins placed by automatic annotation (unreviewed entries).

Sub-pathway: 1-deoxy-D-xylulose 5-phosphate from D-glyceraldehyde 3-phosphate and pyruvate
Step 1 of 1: 1-deoxy-D-xylulose-5-phosphate synthase (EC 2.2.1.7). Genes: dxs (AB870_02905, A0A0H3WN05), dxs (AB870_18095, A0A0H3WVE5)
  D-glyceraldehyde 3-phosphate + pyruvate + H(+) = 1-deoxy-D-xylulose 5-phosphate + CO2 [RHEA:12605]
